Glycine biosynthesis in Rhodothermus marinus DSM 4252

Class: Amino-acid biosynthesis. Proteins placed by automatic annotation (unreviewed entries).

Sub-pathway: glycine from L-serine
Step 1 of 1: glycine hydroxymethyltransferase (EC 2.1.2.1). Genes: glyA (Rmar_0127, D0MCS5)
  (6R)-5,10-methylene-5,6,7,8-tetrahydrofolate + glycine + H2O = (6S)-5,6,7,8-tetrahydrofolate + L-serine [RHEA:15481]
